Phospholipid metabolism in Streptococcus canis

Class: Lipid metabolism. Proteins placed by automatic annotation (unreviewed entries).

Member: acyl phosphate:glycerol-3-phosphate acyltransferase (EC 2.3.1.275). Genes: plsY (FMV2238Y02_05990, A0A2D4DRV8)
  an acyl phosphate + sn-glycerol 3-phosphate = a 1-acyl-sn-glycero-3-phosphate + phosphate [RHEA:34075]
Member: phosphate acyltransferase (EC 2.3.1.274). Genes: plsX (FMV2238Y02_12040, A0A3P5XPU4)
  a fatty acyl-[ACP] + phosphate = an acyl phosphate + holo-[ACP] [RHEA:42292]
